Gut microbiome atlas model msp_0235: Aminoacyl-tRNA biosynthesis
Organism: unclassified Bacteroides (metagenomic species pangenome msp_0235)
18 reactions.
The model file names no subsystems; reactions are grouped by the subsystem or pathway that their identifiers have in BiGG, VMH, KEGG or MetaCyc, so a group may be only a fragment of its pathway.

- ATP + H+ + L-Tyrosine + tRNA(Tyr) → PPi + AMP + L-Tyrosyl-tRNA(Tyr) in the cytosol. L-Tyrosine:tRNA(Tyr) ligase (AMP-forming) (EC 6.1.1.1), no gene assigned.
- ATP + L-Alanine + H+ + tRNA(Ala) → PPi + AMP + L-Alanyl-tRNA in the cytosol. L-Alanine:tRNA(Ala) ligase (AMP-forming) (EC 6.1.1.7), no gene assigned.
- ATP + L-Arginine + H+ + tRNA(Arg) → PPi + AMP + L-Arginyl-tRNA in the cytosol. L-Arginine:tRNA(Arg) ligase (AMP-forming) (EC 6.1.1.19), no gene assigned.
- ATP + H+ + L-Asparagine + tRNA(Asn) → PPi + AMP + Asn-tRNA(Asn) in the cytosol. L-Asparagine:tRNA(Asn) ligase (AMP-forming) (EC 6.1.1.22), no gene assigned.
- ATP + H+ + L-Cysteine + tRNA(Cys) → PPi + AMP + L-Cysteinyl-tRNA(Cys) in the cytosol. L-Cysteine:tRNA(Cys) ligase (AMP-forming) (EC 6.1.1.16), no gene assigned.
- ATP + L-Glutamine + H+ + tRNA(Gln) → PPi + AMP + Gln-tRNA(Gln) in the cytosol. L-Glutamine:tRNA(Gln) ligase (AMP-forming) (EC 6.1.1.18), no gene assigned.
- ATP + Glycine + H+ + tRNA(Gly) → PPi + AMP + Glycyl-tRNA(Gly) in the cytosol. Glycine:tRNA(Gly) ligase (AMP-forming) (EC 6.1.1.14), no gene assigned.
- ATP + H+ + L-Histidine + tRNA(His) → PPi + AMP + L-Histidyl-tRNA(His) in the cytosol. L-Histidine:tRNA(His) ligase (AMP-forming) (EC 6.1.1.21), no gene assigned.
- ATP + H+ + L-Isoleucine + tRNA(Ile) → PPi + AMP + L-Isoleucyl-tRNA(Ile) in the cytosol. L-Isoleucine:tRNA(Ile) ligase (AMP-forming) (EC 6.1.1.5), no gene assigned.
- ATP + H+ + L-Leucine + tRNA(Leu) → PPi + AMP + L-Leucyl-tRNA in the cytosol. L-Leucine:tRNA(Leu) ligase (AMP-forming) (EC 6.1.1.4), no gene assigned.
- ATP + L-Methionine + H+ + tRNA(Met) → PPi + AMP + L-Methionyl-tRNA in the cytosol. L-Methionine:tRNAMet ligase (AMP-forming) (EC 6.1.1.10), no gene assigned.
- ATP + L-Phenylalanine + H+ + tRNA(Phe) → PPi + AMP + L-Phenylalanyl-tRNA(Phe) in the cytosol. L-Phenylalanine:tRNA(Ala) ligase (AMP-forming) (EC 6.1.1.20), no gene assigned.
- ATP + H+ + L-Proline + tRNA(Pro) → PPi + AMP + L-Prolyl-tRNA(Pro) in the cytosol. L-Proline:tRNA(Pro) ligase (AMP-forming) (EC 6.1.1.15), no gene assigned.
- ATP + L-Serine + tRNA(Ser) → PPi + AMP + L-Seryl-tRNA(Ser) in the cytosol. L-Serine:tRNA(Ser) ligase (AMP-forming) (EC 6.1.1.11), no gene assigned.
- ATP + L-Threonine + tRNA(Thr) → PPi + AMP + L-Threonyl-tRNA(Thr) in the cytosol. L-Threonine:tRNA(Thr) ligase (AMP-forming) (EC 6.1.1.3), no gene assigned.
- ATP + L-Tryptophan + H+ + tRNA(Trp) → PPi + AMP + L-Tryptophanyl-tRNA(Trp) in the cytosol. L-Tryptophan -tRNA(Trp) ligase (AMP-forming) (EC 6.1.1.2), no gene assigned.
- ATP + H+ + L-Valine + tRNA(Val) → PPi + AMP + L-Valyl-tRNA(Val) in the cytosol. L-Valine:tRNAVal ligase (AMP-forming) (EC 6.1.1.9), no gene assigned.
- ATP + L-Aspartate + H+ + tRNA(Asp) → PPi + AMP + L-Aspartyl-tRNA(Asp) in the cytosol. L-Aspartate:tRNA(Asp) ligase (AMP-forming) (EC 6.1.1.12, 6.1.1.23), no gene assigned.